Peptidoglycan biosynthesis - Clostridium estertheticum
KEGG pathway ceu00550
Organism: Clostridium estertheticum (Prokaryotes > Bacteria > Clostridia > Clostridium)
Projected from a reference pathway through KEGG orthologs, so not all of it need apply to this organism.
Class: Metabolism > Glycan biosynthesis and metabolism

Peptidoglycan is a macromolecule made of long aminosugar strands cross-linked by short peptides. It forms the cell wall in bacteria surrounding the cytoplasmic membrane. The glycan strands are typically comprised of repeating N-acetylglucosamine (GlcNAc) and N-acetylmuramic acid (MurNAc) disaccharides. Each MurNAc is linked to a peptide of three to five amino acid residues. Disaccharide subunits are first assembled on the cytoplasmic side of the bacterial membrane on a polyisoprenoid anchor (lipid I and II). Polymerization of disaccharide subunits by transglycosylases and cross-linking of glycan strands by transpeptidases occur on the other side of the membrane. Bacterial cell wall biosynthesis inhibitors form a major class of antibiotics.

## Reactions
* UDP-N-acetyl-alpha-D-glucosamine => UDP-N-acetyl-3-(1-carboxyvinyl)-D-glucosamine. Phosphoenolpyruvate + UDP-N-acetyl-alpha-D-glucosamine <=> UDP-N-acetyl-3-(1-carboxyvinyl)-D-glucosamine + Orthophosphate (R00660, EC 2.5.1.7). Catalysed by UDP-N-acetylglucosamine 1-carboxyvinyltransferase: A7L45_01230, A7L45_21505.
* UDP-N-acetyl-3-(1-carboxyvinyl)-D-glucosamine => UDP-N-acetylmuramate. UDP-N-acetylmuramate + NAD+ <=> UDP-N-acetyl-3-(1-carboxyvinyl)-D-glucosamine + NADH + H+ (R03191, EC 1.3.1.98). Catalysed by UDP-N-acetylmuramate dehydrogenase: A7L45_19930.
* UDP-N-acetylmuramate => UDP-N-acetylmuramoyl-L-alanine. ATP + UDP-N-acetylmuramate + L-Alanine <=> ADP + Orthophosphate + UDP-N-acetylmuramoyl-L-alanine (R03193, EC 6.3.2.8). Catalysed by UDP-N-acetylmuramate--alanine ligase: A7L45_15570, A7L45_21345.
* UDP-N-acetylmuramoyl-L-alanine => UDP-N-acetylmuramoyl-L-alanyl-D-glutamate. ATP + UDP-N-acetylmuramoyl-L-alanine + D-Glutamate <=> ADP + Orthophosphate + UDP-N-acetylmuramoyl-L-alanyl-D-glutamate (R02783, EC 6.3.2.9). Catalysed by UDP-N-acetylmuramoylalanine--D-glutamate ligase: A7L45_21140.
* UDP-N-acetylmuramoyl-L-alanyl-gamma-D-glutamyl-L-lysine + D-Alanyl-D-alanine => UDPMurNAc(oyl-L-Ala-D-gamma-Glu-L-Lys-D-Ala-D-Ala). ATP + UDP-N-acetylmuramoyl-L-alanyl-gamma-D-glutamyl-L-lysine + D-Alanyl-D-alanine <=> ADP + Orthophosphate + UDPMurNAc(oyl-L-Ala-D-gamma-Glu-L-Lys-D-Ala-D-Ala) (R04573, EC 6.3.2.10). Catalysed by UDP-N-acetylmuramoyl-tripeptide--D-alanyl-D-alanine ligase: A7L45_14060.
* UDPMurNAc(oyl-L-Ala-D-gamma-Glu-L-Lys-D-Ala-D-Ala) + di-trans,poly-cis-Undecaprenyl phosphate => MurAc(oyl-L-Ala-D-gamma-Glu-L-Lys-D-Ala-D-Ala)-diphospho-undecaprenol. UDPMurNAc(oyl-L-Ala-D-gamma-Glu-L-Lys-D-Ala-D-Ala) + di-trans,poly-cis-Undecaprenyl phosphate <=> UMP + MurAc(oyl-L-Ala-D-gamma-Glu-L-Lys-D-Ala-D-Ala)-diphospho-undecaprenol (R05629, EC 2.7.8.13). Catalysed by phospho-N-acetylmuramoyl-pentapeptide-transferase: A7L45_14055.
* MurAc(oyl-L-Ala-D-gamma-Glu-L-Lys-D-Ala-D-Ala)-diphospho-undecaprenol => Undecaprenyl-diphospho-N-acetylmuramoyl-(N-acetylglucosamine)-L-alanyl-gamma-D-glutamyl-L-lysyl-D-alanyl-D-alanine. MurAc(oyl-L-Ala-D-gamma-Glu-L-Lys-D-Ala-D-Ala)-diphospho-undecaprenol + UDP-N-acetyl-alpha-D-glucosamine <=> Undecaprenyl-diphospho-N-acetylmuramoyl-(N-acetylglucosamine)-L-alanyl-gamma-D-glutamyl-L-lysyl-D-alanyl-D-alanine + UDP (R05662, EC 2.4.1.227). Catalysed by UDP-N-acetylglucosamine--N-acetylmuramyl-(pentapeptide) pyrophosphoryl-undecaprenol N-acetylglucosamine transferase: A7L45_14500.
* Undecaprenyl-diphospho-N-acetylmuramoyl-(N-acetylglucosamine)-L-alanyl-gamma-D-glutamyl-L-lysyl-D-alanyl-D-alanine => Undecaprenyl-diphospho-N-acetylmuramoyl-(N-acetylglucosamine)-L-alanyl-D-isoglutaminyl-L-lysyl-D-alanyl-D-alanine. ATP + Undecaprenyl-diphospho-N-acetylmuramoyl-(N-acetylglucosamine)-L-alanyl-gamma-D-glutamyl-L-lysyl-D-alanyl-D-alanine + Ammonia <=> ADP + Orthophosphate + Undecaprenyl-diphospho-N-acetylmuramoyl-(N-acetylglucosamine)-L-alanyl-D-isoglutaminyl-L-lysyl-D-alanyl-D-alanine (R05030, EC 6.3.5.13). Catalysed by lipid II isoglutaminyl synthase (glutamine-hydrolysing): A7L45_18290; lipid II isoglutaminyl synthase (glutamine-hydrolysing): A7L45_18285.
* UDP-N-acetylmuramoyl-L-alanyl-D-glutamate => UDP-N-acetylmuramoyl-L-alanyl-gamma-D-glutamyl-meso-2,6-diaminopimelate. ATP + UDP-N-acetylmuramoyl-L-alanyl-D-glutamate + meso-2,6-Diaminoheptanedioate <=> ADP + Orthophosphate + UDP-N-acetylmuramoyl-L-alanyl-gamma-D-glutamyl-meso-2,6-diaminopimelate (R02788, EC 6.3.2.13). Catalysed by UDP-N-acetylmuramoyl-L-alanyl-D-glutamate--2,6-diaminopimelate ligase: A7L45_14065.
* UDP-N-acetylmuramoyl-L-alanyl-gamma-D-glutamyl-meso-2,6-diaminopimelate + D-Alanyl-D-alanine => UDP-N-acetylmuramoyl-L-alanyl-D-glutamyl-6-carboxy-L-lysyl-D-alanyl-D-alanine. ATP + UDP-N-acetylmuramoyl-L-alanyl-gamma-D-glutamyl-meso-2,6-diaminopimelate + D-Alanyl-D-alanine <=> ADP + Orthophosphate + UDP-N-acetylmuramoyl-L-alanyl-D-glutamyl-6-carboxy-L-lysyl-D-alanyl-D-alanine (R04617, EC 6.3.2.10). Catalysed by UDP-N-acetylmuramoyl-tripeptide--D-alanyl-D-alanine ligase: A7L45_14060.
* UDP-N-acetylmuramoyl-L-alanyl-D-glutamyl-6-carboxy-L-lysyl-D-alanyl-D-alanine + di-trans,poly-cis-Undecaprenyl phosphate => Undecaprenyl-diphospho-N-acetylmuramoyl-L-alanyl-D-glutamyl-meso-2,6-diaminopimeloyl-D-alanyl-D-alanine. UDP-N-acetylmuramoyl-L-alanyl-D-glutamyl-6-carboxy-L-lysyl-D-alanyl-D-alanine + di-trans,poly-cis-Undecaprenyl phosphate <=> UMP + Undecaprenyl-diphospho-N-acetylmuramoyl-L-alanyl-D-glutamyl-meso-2,6-diaminopimeloyl-D-alanyl-D-alanine (R05630, EC 2.7.8.13). Catalysed by phospho-N-acetylmuramoyl-pentapeptide-transferase: A7L45_14055.
* Undecaprenyl-diphospho-N-acetylmuramoyl-L-alanyl-D-glutamyl-meso-2,6-diaminopimeloyl-D-alanyl-D-alanine => Undecaprenyl-diphospho-N-acetylmuramoyl-(N-acetylglucosamine)-L-alanyl-D-glutamyl-meso-2,6-diaminopimeloyl-D-alanyl-D-alanine. Undecaprenyl-diphospho-N-acetylmuramoyl-L-alanyl-D-glutamyl-meso-2,6-diaminopimeloyl-D-alanyl-D-alanine + UDP-N-acetyl-alpha-D-glucosamine <=> Undecaprenyl-diphospho-N-acetylmuramoyl-(N-acetylglucosamine)-L-alanyl-D-glutamyl-meso-2,6-diaminopimeloyl-D-alanyl-D-alanine + UDP (R05032, EC 2.4.1.227). Catalysed by UDP-N-acetylglucosamine--N-acetylmuramyl-(pentapeptide) pyrophosphoryl-undecaprenol N-acetylglucosamine transferase: A7L45_14500.
* UDP-N-acetyl-3-(1-carboxyvinyl)-D-glucosamine => UDP-N-acetylmuramate. UDP-N-acetylmuramate + NADP+ <=> UDP-N-acetyl-3-(1-carboxyvinyl)-D-glucosamine + NADPH + H+ (R03192, EC 1.3.1.98). Catalysed by UDP-N-acetylmuramate dehydrogenase: A7L45_19930.
* D-Alanine <=> D-Alanyl-D-alanine. ATP + 2 D-Alanine <=> ADP + Orthophosphate + D-Alanyl-D-alanine (R01150, EC 6.3.2.4). Catalysed by D-alanine-D-alanine ligase: A7L45_01070, A7L45_14825.
* trans,trans-Farnesyl diphosphate => di-trans,poly-cis-Undecaprenyl diphosphate. trans,trans-Farnesyl diphosphate + 8 Isopentenyl diphosphate <=> di-trans,poly-cis-Undecaprenyl diphosphate + 8 Diphosphate (R06447, EC 2.5.1.31). Catalysed by undecaprenyl diphosphate synthase: A7L45_12665, A7L45_13010, A7L45_21690.
* di-trans,poly-cis-Undecaprenyl diphosphate => di-trans,poly-cis-Undecaprenyl phosphate. di-trans,poly-cis-Undecaprenyl diphosphate + H2O <=> di-trans,poly-cis-Undecaprenyl phosphate + Orthophosphate (R05627, EC 3.6.1.27). Catalysed by undecaprenyl-diphosphatase: A7L45_06100, A7L45_09185, A7L45_18275; undecaprenyl-diphosphatase: A7L45_03260.

## Other genes on the map
* A7L45_11895: hypothetical protein [K05366; EC 2.4.99.28, 3.4.16.4]
* A7L45_20500: hypothetical protein [K18770; EC 2.4.99.28, 3.4.16.4]
* A7L45_14050: stage V sporulation protein E [K03588; EC 2.4.99.28]
* A7L45_19945: cell division protein FtsW [K03588; EC 2.4.99.28]
* A7L45_15265: rod shape-determining protein RodA [K05837; EC 2.4.99.28]
* A7L45_18220: rod shape-determining protein RodA [K05837; EC 2.4.99.28]
* A7L45_07110: cell division protein FtsI [K05515; EC 3.4.16.4]
* A7L45_07450: cell division protein FtsI [K05515; EC 3.4.16.4]
* A7L45_06310: hypothetical protein [K08384]
* A7L45_08840: hypothetical protein [K08384]
* A7L45_14070: stage V sporulation protein D [K08384]
* A7L45_19940: penicillin-binding protein [K05364]
* A7L45_02820: D-alanyl-D-alanine carboxypeptidase [K07258; EC 3.4.16.4]
* A7L45_13365: D-alanyl-D-alanine carboxypeptidase [K07258; EC 3.4.16.4]
* A7L45_13390: D-alanyl-D-alanine carboxypeptidase [K07258; EC 3.4.16.4]
* A7L45_15180: hypothetical protein [K07258; EC 3.4.16.4]
